Organism: Dioscorea dumetorum
Source: MapMan bin assignment (PLAZA 5.0)

Genes assigned to this bin (3):
- DDU521G0086
- DDU635G0014
- DDU500G0140

MapMan bin: Protein biosynthesis > translation initiation > mRNA loading > mRNA unwinding factor (eIF4A)
Identifier: 17.4.2.1
Parent bin: Protein biosynthesis > translation initiation > mRNA loading
